One subsystem of EMBL GEMs Aestuariivita boseongensis BS B2, a genome-scale metabolic model of Aestuariivita boseongensis BS B2: 3 reactions and 2 genes.
The model file names no subsystems; reactions are grouped by the subsystem or pathway that their identifiers have in BiGG, VMH, KEGG or MetaCyc, so a group may be only a fragment of its pathway.

1. Decaprenyl synthase, EC 2.5.1.91
   Farnesyl diphosphate + 7 Isopentenyl diphosphate → 7 Diphosphate + All trans Decaprenyl diphosphate  (cytosol)
   Genes: WP_050927789.1

2. Undecaprenyl-diphosphate synthase
   Isopentenyl diphosphate + All trans Decaprenyl diphosphate → Diphosphate + Undecaprenyl diphosphate  (cytosol)
   Genes: WP_050927789.1

3. 2C-methyl-D-erythritol 2,4 cyclodiphosphate dehydratase
   2-C-methyl-D-erythritol 2,4-cyclodiphosphate + H+ → 1-hydroxy-2-methyl-2-(E)-butenyl 4-diphosphate + H2O  (cytosol)
   Genes: WP_050931264.1

Subsystem: Polyprenyl Metabolism